A KEGG organism pathway
Organism: Candidatus Moranella endobia PCIT (Prokaryotes > Bacteria > Enterobacteria > Moranella)
Genes are placed on KEGG's reference pathway by orthology. The organism may not use every step.
Only part of this genome's gene assignments is listed here.

[Reactions]
  2-Oxoadipate => Glutaryl-CoA. 2-Oxoadipate + CoA + NAD+ <=> Glutaryl-CoA + CO2 + NADH + H+ (R01933, EC 1.2.1.-). Catalysed by dihydrolipoyl dehydrogenase: MEPCIT_196.

The pathway described above: Tryptophan metabolism - Candidatus Moranella endobia PCIT
KEGG pathway men00380
Class: Metabolism > Amino acid metabolism
